Pentose phosphate pathway in Catalinimonas alkaloidigena

Class: Carbohydrate degradation. Proteins placed by automatic annotation (unreviewed entries).

Sub-pathway: D-glyceraldehyde 3-phosphate and beta-D-fructose 6-phosphate from D-ribose 5-phosphate and D-xylulose 5-phosphate (non-oxidative stage)
Step 2 of 3: transaldolase (EC 2.2.1.2). Genes: tal (SAMN05421823_101153, A0A1G8WS99)
  D-sedoheptulose 7-phosphate + D-glyceraldehyde 3-phosphate = D-erythrose 4-phosphate + beta-D-fructose 6-phosphate [RHEA:17053]

Sub-pathway: D-ribulose 5-phosphate from D-glucose 6-phosphate (oxidative stage)
Step 1 of 3: glucose-6-phosphate dehydrogenase (NADP(+)) (EC 1.1.1.49); glucose-6-phosphate dehydrogenase [NAD(P)(+)] (EC 1.1.1.363). Genes: zwf (SAMN05421823_107108, A0A1G9LN95)
  D-glucose 6-phosphate + NADP(+) = 6-phospho-D-glucono-1,5-lactone + NADPH + H(+) [RHEA:15841]
Step 2 of 3: 6-phosphogluconolactonase (EC 3.1.1.31). Genes: pgl (SAMN05421823_107107, A0A1G9LPE6)
  6-phospho-D-glucono-1,5-lactone + H2O = 6-phospho-D-gluconate + H(+) [RHEA:12556]
Step 3 of 3: phosphogluconate dehydrogenase (NADP(+)-dependent, decarboxylating) (EC 1.1.1.44). Genes: SAMN05421823_107110 (A0A1G9LNF3)
  6-phospho-D-gluconate + NADP(+) = D-ribulose 5-phosphate + CO2 + NADPH [RHEA:10116]
